Riboflavin biosynthesis in Mycobacterium tuberculosis variant bovis AF2122/97

Class: Cofactor biosynthesis. Proteins placed by automatic annotation (unreviewed entries).

Sub-pathway: 2-hydroxy-3-oxobutyl phosphate from D-ribulose 5-phosphate
Step 1 of 1: 3,4-dihydroxy-2-butanone-4-phosphate synthase (EC 4.1.99.12). Genes: ribA1 (BQ2027_MB1975, A0A1R3XZS4)
  D-ribulose 5-phosphate = (2S)-2-hydroxy-3-oxobutyl phosphate + formate + H(+) [RHEA:18457]

Sub-pathway: 5-amino-6-(D-ribitylamino)uracil from GTP
Step 2 of 4: diaminohydroxyphosphoribosylaminopyrimidine deaminase (EC 3.5.4.26); 5-amino-6-(5-phosphoribosylamino)uracil reductase (EC 1.1.1.193). Genes: ribG (BQ2027_MB1444, A0A1R3XYA3)
  2,5-diamino-6-hydroxy-4-(5-phosphoribosylamino)-pyrimidine + H2O + H(+) = 5-amino-6-(5-phospho-D-ribosylamino)uracil + NH4(+) [RHEA:21868]
  5-amino-6-(5-phospho-D-ribitylamino)uracil + NADP(+) = 5-amino-6-(5-phospho-D-ribosylamino)uracil + NADPH + H(+) [RHEA:17845]
